Hexose metabolism in Aegilops tauschii subsp. strangulata

Class: Carbohydrate metabolism. Proteins placed by automatic annotation (unreviewed entries).

Member: aldose 1-epimerase (EC 5.1.3.3). Genes: LOC109748157 (A0A453B5S7), LOC123493445 (A0A453C493), LOC109731787 (A0A453C4F0), LOC109731794 (A0A453C4F5), LOC109743298 (A0A453G7E5), AET7Gv20425100 (A0A453R1T3), LOC109765784 (A0A453R229), AET7Gv20445900 (A0A453R3D9)
  alpha-D-glucose = beta-D-glucose [RHEA:10264]
Member: hexokinase (EC 2.7.1.1). Genes: LOC109737843 (A0A452Y5U7), AET1Gv20581600 (A0A452YZG2), AET1Gv20820500 (A0A452ZL23), AET2Gv20012500 (A0A453A7D0), LOC109759197 (A0A453E674), AET3Gv20237900 (A0A453E6K4), AET3Gv20661300 (A0A453FF96), LOC109742409 (A0A453FHH7), AET3Gv21099000 (A0A453GLF5)
  D-fructose + ATP = D-fructose 6-phosphate + ADP + H(+) [RHEA:16125]
Member: hexokinase (EC 2.7.1.1); glucokinase (EC 2.7.1.2). Genes: AET1Gv20304300 (A0A452Y5U5), LOC109737843 (A0A452Y5U9), AET1Gv20581600 (A0A452YZH8), AET1Gv20820500 (A0A452ZL29), AET1Gv20851300 (A0A452ZMS7), AET2Gv20012500 (A0A453A7D4), LOC109759197 (A0A453E6A7), AET3Gv20237900 (A0A453E6G3), AET3Gv20661300 (A0A453FF91), LOC109742409 (A0A453FHH2), AET3Gv21099000 (A0A453GL62)
  D-glucose + ATP = D-glucose 6-phosphate + ADP + H(+) [RHEA:17825]
  a D-hexose + ATP = a D-hexose 6-phosphate + ADP + H(+) [RHEA:22740]
  D-fructose + ATP = D-fructose 6-phosphate + ADP + H(+) [RHEA:16125]
Member: hexokinase (EC 2.7.1.1). Genes: AET1Gv20851300 (A0A452ZMT5)
  a D-hexose + ATP = a D-hexose 6-phosphate + ADP + H(+) [RHEA:22740]
  D-fructose + ATP = D-fructose 6-phosphate + ADP + H(+) [RHEA:16125]
Other members. Genes: LOC109748157 (A0A453B649), LOC123493445 (A0A453C4A3), LOC109731787 (A0A453C4D9), LOC109731794 (A0A453C4E3), AET7Gv20425100 (A0A453R175), LOC109765784 (A0A453R1T8), AET7Gv20445900 (A0A453R3D5)
